Organism: Rattus norvegicus (translated from human by orthology)

Regulation collected from pathway and interaction resources:
- A0A0G2JSI8 regulates transcription of [this gene product] [HTRIdb; PMID 20610535]

Target: Smpdl3b
Identifier: Q4V7D9